# KEGG_ELONGATOR_COMPLEX_PROTEIN_3

Organism: Populus trichocarpa
Source: PlantGSEA

elongator complex protein 3

Genes (2):
Potri.012G092800, Potri.015G090500
